A KEGG organism pathway
Organism: Oncorhynchus keta (chum salmon) (Eukaryotes > Animals > Fishes > other Teleostei)
Genes are placed on KEGG's reference pathway by orthology. The organism may not use every step.

Genes:
- pole3 (118387309): DNA polymerase epsilon subunit 3 [K02326; EC 2.7.7.7]
- ruvbl1 (118388587): ruvB-like 1 [K04499; EC 5.6.2.4]
- 118399877: ruvB-like 1 isoform X1 [K04499; EC 5.6.2.4]
- 118359002: ubiquitin carboxyl-terminal hydrolase isozyme L5 isoform X1 [K05610; EC 3.4.19.12]
- uchl5 (118392958): ubiquitin carboxyl-terminal hydrolase isozyme L5 isoform X1 [K05610; EC 3.4.19.12]
- 118378045: actin, non-muscle 6.2-like [K05692]
- 127906063: actin, non-muscle 6.2-like [K05692]
- 127920349: actin, non-muscle 6.2 isoform X1 [K05692]
- 127922739: actin, cytoplasmic 1 [K05692]
- actb1 (127928265): actin, cytoplasmic 1 [K05692]
- 127930172: actin, non-muscle 6.2-like [K05692]
- 127930173: actin, non-muscle 6.2 [K05692]
- 118362379: probable histone deacetylase 1-B [K06067; EC 3.5.1.98]
- 118368414: histone deacetylase 1 [K06067; EC 3.5.1.98]
- 118386803: histone deacetylase 2 [K06067; EC 3.5.1.98]
- 118397717: probable histone deacetylase 1-B [K06067; EC 3.5.1.98]
- trrap (118402943): LOW QUALITY PROTEIN: transformation/transcription domain-associated protein [K08874]
- 118368591: transcriptional repressor protein YY1 [K09201]
- 118370609: transcriptional repressor protein YY1-like [K09201]
- 118387069: transcriptional repressor protein YY1-like isoform X1 [K09201]
- 118398421: transcriptional repressor protein YY1-like isoform X1 [K09201]
- rbbp7 (118381991): histone-binding protein RBBP7 [K10752]
- 118358572: histone H2A.V isoform X1 [K11251]
- 118368753: histone H2A.Z [K11251]
- 118369647: core histone macro-H2A.2-like [K11251]
- 118370295: late histone H2A.2.2-like [K11251]
- 118375505: histone H2A.V [K11251]
- 118378449: late histone H2A.2.2-like [K11251]
- 118382065: histone H2A [K11251]
- 118385529: histone H2A.V [K11251]
- 118390610: histone H2AX [K11251]
- 118390630: core histone macro-H2A.1 isoform X1 [K11251]
- 118390987: histone H2A [K11251]
- 118391959: histone H2A.Z [K11251]
- 118393553: histone H2A.V isoform X1 [K11251]
- 118400632: core histone macro-H2A.2-like isoform X1 [K11251]
- 127917760: histone H2A [K11251]
- 127917761: histone H2A [K11251]
- 127917762: histone H2A [K11251]
- 127932232: histone H2A-like [K11251]
- 127932233: histone H2A [K11251]
- 127932260: histone H2A [K11251]
- 127932261: histone H2A [K11251]
- 127932262: histone H2A [K11251]
- 118385085: histone acetyltransferase KAT5-like [K11304; EC 2.3.1.48]
- 118390387: histone acetyltransferase KAT5-like isoform X1 [K11304; EC 2.3.1.48]
- 118358264: E1A-binding protein p400 [K11320; EC 5.6.2.-]
- ep400 (118393131): E1A-binding protein p400 [K11320; EC 5.6.2.-]
- brd8a (118385004): bromodomain-containing protein 8 isoform X1 [K11321]
- 118374570: enhancer of polycomb homolog 1-like isoform X2 [K11322]
- 118401544: DNA methyltransferase 1-associated protein 1 [K11324]
- ruvbl2 (118390621): ruvB-like 2 [K11338; EC 5.6.2.3]
- morf4l1 (118380245): mortality factor 4-like protein 1 [K11339]
- 118386899: actin-like protein 6A isoform X1 [K11340]
- 118401569: actin-like protein 6A isoform X2 [K11340]
- yeats4 (118378231): YEATS domain-containing protein 4 [K11341]
- mrgbp (118361019): MRG-binding protein [K11343]
- 118378706: MRG-binding protein [K11343]
- 118371960: chromatin modification-related protein MEAF6 isoform X1 [K11344]
- 118380680: chromatin modification-related protein MEAF6 isoform X1 [K11344]
- mbd2 (127906468): methyl-CpG-binding domain protein 2 [K11590]
- 127931640: methyl-CpG-binding domain protein 2 [K11590]
- 118359235: methyl-CpG-binding domain protein 3-like isoform X1 [K11591]
- smarca2 (118374514): SWI/SNF-related matrix-associated actin-dependent regulator of chromatin subfamily A member 2/4 [K11647; EC 5.6.2.-]
- 118384657: SWI/SNF-related matrix-associated actin-dependent regulator of chromatin subfamily A member 2/4 [K11647; EC 5.6.2.-]
- smarcb1b (118387330): SWI/SNF-related matrix-associated actin-dependent regulator of chromatin subfamily B member 1b isoform X1 [K11648]
- 118393061: SWI/SNF-related matrix-associated actin-dependent regulator of chromatin subfamily B member 1 [K11648]
- 118364460: LOW QUALITY PROTEIN: SWI/SNF complex subunit SMARCC1-like [K11649]
- 118367515: SWI/SNF complex subunit SMARCC1-like isoform X1 [K11649]
- 118372462: SWI/SNF complex subunit SMARCC2-like isoform X1 [K11649]
- smarcc2 (118388562): SWI/SNF complex subunit SMARCC2 isoform X1 [K11649]
- 118373237: SWI/SNF-related matrix-associated actin-dependent regulator of chromatin subfamily D member 3-like isoform X1 [K11650]
- 118375530: SWI/SNF-related matrix-associated actin-dependent regulator of chromatin subfamily D member 1-like isoform X1 [K11650]
- 118364909: SWI/SNF-related matrix-associated actin-dependent regulator of chromatin subfamily E member 1-like [K11651]
- 118365430: SWI/SNF-related matrix-associated actin-dependent regulator of chromatin subfamily E member 1-like isoform X1 [K11651]
- 118384563: SWI/SNF-related matrix-associated actin-dependent regulator of chromatin subfamily E member 1-like isoform X1 [K11651]
- 118389252: SWI/SNF-related matrix-associated actin-dependent regulator of chromatin subfamily E member 1-like isoform X2 [K11651]
- 118362155: LOW QUALITY PROTEIN: AT-rich interactive domain-containing protein 1B-like [K11653]
- 118364170: AT-rich interactive domain-containing protein 1A-like isoform X1 [K11653]
- arid1aa (118367230): AT-rich interactive domain-containing protein 1A isoform X1 [K11653]
- 118368440: AT-rich interactive domain-containing protein 1B-like isoform X1 [K11653]
- 118386567: LOW QUALITY PROTEIN: AT-rich interactive domain-containing protein 1B-like [K11653]
- arid1ab (118398046): AT-rich interactive domain-containing protein 1A isoform X1 [K11653]
- 118398803: AT-rich interactive domain-containing protein 1B-like [K11653]
- 118399471: AT-rich interactive domain-containing protein 1A-like [K11653]
- 118376574: SWI/SNF-related matrix-associated actin-dependent regulator of chromatin subfamily A member 5-like [K11654; EC 5.6.2.-]
- 118390660: remodeling and spacing factor 1-like [K11657]
- 118390956: remodeling and spacing factor 1-like isoform X1 [K11657]
- 118357452: metastasis-associated protein MTA3-like [K11660]
- mta1 (118362873): metastasis-associated protein MTA1 [K11660]
- 118368652: metastasis-associated protein MTA2-like [K11660]
- 118374109: metastasis-associated protein MTA3-like [K11660]
- 118374565: metastasis-associated protein MTA1-like [K11660]
- mta2 (118391886): metastasis-associated protein MTA2 isoform X1 [K11660]
- 118357663: helicase SRCAP-like [K11661; EC 5.6.2.-]
- actr6 (118395778): actin-related protein 6 [K11662]
- znhit1 (118391691): zinc finger HIT domain-containing protein 1 [K11663]
- 118391939: zinc finger HIT domain-containing protein 1 [K11663]
- vps72a (118399159): vacuolar protein sorting-associated protein 72 [K11664]
- ino80 (118381267): chromatin-remodeling ATPase INO80 [K11665; EC 5.6.2.-]
- ino80b (118368893): INO80 complex subunit B [K11666]
- 118392122: INO80 complex subunit B [K11666]
- ino80c (118376538): INO80 complex subunit C [K11667]
- ino80e (118364560): INO80 complex subunit E [K11669]
- tfpt (118380303): TCF3 fusion partner [K11670]
- nfrkb (118374865): nuclear factor related to kappa-B-binding protein [K11671]
- actr5 (118361347): actin-related protein 5 [K11672]
- actr8 (118377280): actin-related protein 8 [K11673]
- mcrs1 (118388670): microspherule protein 1 [K11674]
- 118360790: bromodomain-containing protein 7 [K11723]
- brd7 (118364840): bromodomain-containing protein 7 [K11723]
- 118390254: SWI/SNF-related matrix-associated actin-dependent regulator of chromatin subfamily A member 1 [K11727; EC 5.6.2.-]
- smarca1 (118391316): SWI/SNF-related matrix-associated actin-dependent regulator of chromatin subfamily A member 1 [K11727; EC 5.6.2.-]
- 118388800: protein polybromo-1-like isoform X1 [K11757]
- 118366397: AT-rich interactive domain-containing protein 2 isoform X1 [K11765]
- 118392596: AT-rich interactive domain-containing protein 2-like isoform X1 [K11765]
- 118363244: zinc finger protein ubi-d4-like isoform X1 [K13196]
- 118373414: zinc finger protein ubi-d4-like isoform X1 [K13196]
- 118385082: zinc finger protein ubi-d4-like isoform X50 [K13196]
- 118390393: zinc finger protein ubi-d4-like isoform X1 [K13196]
- brd9 (118378504): bromodomain-containing protein 9 [K22184]
- 118374340: BRG1-associated factor 45A [K22197]
- phf10 (118402858): BRG1-associated factor 45A [K22197]
- 118362165: zinc finger protein DPF3-like isoform X1 [K22198]
- 118364526: transcriptional repressor p66-beta-like isoform X1 [K23194]
- 118367652: transcriptional repressor p66-beta-like isoform X1 [K23194]
- 118372706: transcriptional repressor p66-alpha-like isoform X1 [K23194]
- 118389225: transcriptional repressor p66-alpha isoform X1 [K23194]
- 118394893: transcriptional repressor p66 alpha-like isoform X4 [K23194]
- 118398076: transcriptional repressor p66-beta-like isoform X1 [K23194]
- 118399433: transcriptional repressor p66-beta isoform X2 [K23194]
- 118401796: transcriptional repressor p66 alpha-like isoform X1 [K23194]
- phf6 (118363284): PHD finger protein 6 [K23310]
- 118384055: B-cell CLL/lymphoma 7 protein family member B-B-like [K25605]
- 118387790: B-cell CLL/lymphoma 7 protein family member A-like isoform X1 [K25605]
- bicra (118377348): BRD4-interacting chromatin-remodeling complex-associated protein [K25612]
- 118397002: BRD4-interacting chromatin-remodeling complex-associated protein [K25612]

This pathway is ATP-dependent chromatin remodeling - Oncorhynchus keta (chum salmon).
KEGG pathway oke03082
Class: Genetic Information Processing > Chromosome
